# Phytohormone action > signalling peptides > CRP (cysteine-rich-peptide) category

Organism: Secale cereale
Source: MapMan bin assignment (PLAZA 5.0)

Phytohormone action > signalling peptides > CRP (cysteine-rich-peptide) category > GASA/GAST-peptide activity (18):
GWHGASIY003541, GWHGASIY003554, GWHGASIY004510, GWHGASIY006275, GWHGASIY007507, GWHGASIY009203, GWHGASIY017632, GWHGASIY017645, GWHGASIY018938, GWHGASIY026372, GWHGASIY028311, GWHGASIY033989, GWHGASIY036037, GWHGASIY040720, GWHGASIY042046, GWHGASIY042832, GWHGASIY043306, GWHGASIY043788

Phytohormone action > signalling peptides > CRP (cysteine-rich-peptide) category > STIG1-peptide activity (2):
GWHGASIY014618, GWHGASIY033755

Phytohormone action > signalling peptides > CRP (cysteine-rich-peptide) category > EPF/EPFL-peptide activity (24):
- GWHGASIY016423
- GWHGASIY042552
- GWHGASIY018491
- GWHGASIY021250
- GWHGASIY022377
- GWHGASIY032981
- GWHGASIY003889
- GWHGASIY020080
- GWHGASIY017204
- GWHGASIY009472
- GWHGASIY009144
- GWHGASIY033538
- GWHGASIY018031
- GWHGASIY020078
- GWHGASIY008338
- GWHGASIY037833
- GWHGASIY009141
- GWHGASIY019057
- GWHGASIY010258
- GWHGASIY013669
- GWHGASIY041195
- GWHGASIY024051
- GWHGASIY002644
- GWHGASIY043667

Phytohormone action > signalling peptides > CRP (cysteine-rich-peptide) category > RALF/RALFL-peptide activity (47):
GWHGASIY030222, GWHGASIY004690, GWHGASIY034949, GWHGASIY027544, GWHGASIY024927, GWHGASIY017313, GWHGASIY014327, GWHGASIY030001, GWHGASIY035011, GWHGASIY007197, GWHGASIY039642, GWHGASIY034948, GWHGASIY042261, GWHGASIY019981, GWHGASIY004678, GWHGASIY030221, GWHGASIY009578, GWHGASIY014170, GWHGASIY007819, GWHGASIY006050, GWHGASIY013699, GWHGASIY035010, GWHGASIY014647, GWHGASIY010745, GWHGASIY013385,
GWHGASIY017918, GWHGASIY001456, GWHGASIY024457, GWHGASIY039969, GWHGASIY039784, GWHGASIY019864, GWHGASIY038392, GWHGASIY038615, GWHGASIY006041, GWHGASIY028325, GWHGASIY001414, GWHGASIY014685, GWHGASIY017901, GWHGASIY030224, GWHGASIY014116, GWHGASIY018275, GWHGASIY022731, GWHGASIY000117, GWHGASIY011955, GWHGASIY007692, GWHGASIY006580, GWHGASIY014684

Phytohormone action > signalling peptides > CRP (cysteine-rich-peptide) category > EC1-peptide activity (6):
- GWHGASIY018974
- GWHGASIY033550
- GWHGASIY038807
- GWHGASIY041112
- GWHGASIY041464
- GWHGASIY043784

Identifier: 11.10.2
Parent bin: Phytohormone action > signalling peptides
Child terms with annotated genes: Phytohormone action > signalling peptides > CRP (cysteine-rich-peptide) category > GASA/GAST-peptide activity (18); Phytohormone action > signalling peptides > CRP (cysteine-rich-peptide) category > STIG1-peptide activity (2); Phytohormone action > signalling peptides > CRP (cysteine-rich-peptide) category > EPF/EPFL-peptide activity (24); Phytohormone action > signalling peptides > CRP (cysteine-rich-peptide) category > RALF/RALFL-peptide activity (47); Phytohormone action > signalling peptides > CRP (cysteine-rich-peptide) category > EC1-peptide activity (6)
